(S)-3-hydroxy-3-methylglutaryl-CoA degradation in Furnarius figulus

Class: Metabolic intermediate metabolism. Proteins placed by automatic annotation (unreviewed entries).

Sub-pathway: acetoacetate from (S)-3-hydroxy-3-methylglutaryl-CoA
Step 1 of 1: hydroxymethylglutaryl-CoA lyase (EC 4.1.3.4). Genes: Hmgcl (FURFIG_R06312, A0A7K5AW73)
  (3S)-3-hydroxy-3-methylglutaryl-CoA = acetoacetate + acetyl-CoA [RHEA:24404]
